Pathway: Bacterial invasion of epithelial cells - Pterocles gutturalis (yellow-throated sandgrouse)
KEGG pathway pguu05100
Organism: Pterocles gutturalis (yellow-throated sandgrouse) (Eukaryotes > Animals > Birds > other Neoaves)
Derived from the reference map by orthology, which does not show that the pathway is active here.
Class: Human Diseases > Infectious disease: bacterial

Interactions and regulation (reference wiring, genes placed by orthology):
- Key: -> activation, -| inhibition, => induced expression, =| repressed expression, --- binding, -+- dissociation, ..> indirect effect, -/- lost interaction, ... state change.
- CTNNB1 is linked to CTNNA1 and ARHGAP10 (relation type not given)
- ARHGAP10 -> 104459850 [ACTB_G1]/104460713 [ACTB_G1]/104469616 [ACTB_G1]
- CBL ubiquitinates MET
- MET phosphorylates 104461405 [GAB1]
- 104461405 [GAB1] -> PIK3R1 group (PIK3R1, PIK3R3, PIK3CD, PIK3CA, 104470133 [PIK3R1_2_3], 104457866 [PIK3CA_B_D]); CRK/CRKL
- PIK3R1 group -> CDC42
- CDC42 -> WASL
- WASL -> ACTR2 group (ACTR2, ACTR3, ARPC5, ARPC3, ARPC2, 104461482 [ACTR3], 104469719 [ARPC1A_B])
- ACTR2 group -> 104459850 [ACTB_G1]/104460713 [ACTB_G1]/104469616 [ACTB_G1]
- 104469651 [SRC] -> CTTN/104462168 [CTTN]
- CTTN/104462168 [CTTN] -> DNM1/104463670 [DNM1_3]
- FN1 -> ITGB1
- RAC1 -> WASF2/104458015 [WASF1]
- WASF2/104458015 [WASF1] -> ACTR2 group
- PXN -> 104459850 [ACTB_G1]/104460713 [ACTB_G1]/104469616 [ACTB_G1]
- RHOG -> ELMO2/104467375 [ELMO1]/104469446 [ELMO1]
- RHOA/104466149 [RHOA] -> 104459850 [ACTB_G1]/104460713 [ACTB_G1]/104469616 [ACTB_G1]
- VCL -> 104459850 [ACTB_G1]/104460713 [ACTB_G1]/104469616 [ACTB_G1]

Genes:
- CTNNB1 (104467169): catenin beta-1 [K02105]
- CTNNA1 (104466230): catenin alpha-1 [K05691]
- ARHGAP10 (104465496): rho GTPase-activating protein 10 [K13736]
- MET (104462723): hepatocyte growth factor receptor [K05099; EC 2.7.10.1]
- 104461405: GRB2-associated-binding protein 1-like [K09593]
- PIK3R1 (104459755): phosphatidylinositol 3-kinase regulatory subunit alpha isoform X1 [K02649]
- PIK3R3 (104462451): phosphatidylinositol 3-kinase regulatory subunit gamma [K02649]
- 104470133: phosphatidylinositol 3-kinase regulatory subunit beta-like [K02649]
- 104457866: phosphatidylinositol 4,5-bisphosphate 3-kinase catalytic subunit beta isoform [K00922; EC 2.7.1.153]
- PIK3CD (104463569): phosphatidylinositol 4,5-bisphosphate 3-kinase catalytic subunit delta isoform [K00922; EC 2.7.1.153]
- PIK3CA (104466463): LOW QUALITY PROTEIN: phosphatidylinositol 4,5-bisphosphate 3-kinase catalytic subunit alpha isoform [K00922; EC 2.7.1.153]
- CRK (104464467): adapter molecule crk [K04438]
- CRKL (104468015): crk-like protein [K04438]
- CDC42 (104469721): cell division control protein 42 homolog isoform X1 [K04393]
- RAC1 (104467019): ras-related C3 botulinum toxin substrate 1 [K04392]
- WASL (104464346): neural Wiskott-Aldrich syndrome protein [K23612]
- 104458015: wiskott-Aldrich syndrome protein family member 1 [K05753]
- WASF2 (104459130): wiskott-Aldrich syndrome protein family member 2 [K05748]
- ACTR2 (104465009): actin-related protein 2 [K17260]
- 104461482: actin-related protein 3B [K18584]
- ACTR3 (104471770): actin-related protein 3 [K18584]
- 104469719: actin-related protein 2/3 complex subunit 1A [K05757]
- ARPC2 (104463336): LOW QUALITY PROTEIN: actin-related protein 2/3 complex subunit 2 [K05758]
- ARPC3 (104468696): actin-related protein 2/3 complex subunit 3 [K05756]
- ARPC5 (104471477): actin-related protein 2/3 complex subunit 5 [K05754]
- 104459850: actin, cytoplasmic 2-like [K05692]
- 104460713: actin, cytoplasmic type 5 isoform X1 [K05692]
- 104469616: LOW QUALITY PROTEIN: actin, cytoplasmic 1-like [K05692]
- SEPTIN2 (104458654): septin-2 [K16942]
- 104462975: septin-2 [K16942]
- SEPTIN3 (104459401): neuronal-specific septin-3 [K16938]
- 104468591: septin-9 [K16938]
- SEPTIN8 (104462828): septin-8 isoform X1 [K16939]
- SEPTIN6 (104465591): septin-6 isoform X1 [K16939]
- SEPTIN11 (104467474): septin-11 [K16939]
- CBL (104470055): E3 ubiquitin-protein ligase CBL [K04707; EC 2.3.2.27]
- SHC3 (104465733): SHC-transforming protein 3 [K17448]
- SHC4 (104464437): SHC-transforming protein 4 [K17449]
- CD2AP (104465021): CD2-associated protein [K13738]
- 104463670: dynamin-3 [K01528; EC 3.6.5.5]
- DNM1 (104463810): LOW QUALITY PROTEIN: dynamin-1 [K01528; EC 3.6.5.5]
- CLTA (104459616): clathrin light chain A [K04644]
- CLTB (104472101): clathrin light chain B [K04645]
- CLTC (104468024): clathrin heavy chain 1 isoform X1 [K04646]
- 104469759: LOW QUALITY PROTEIN: clathrin heavy chain 1-like [K04646]
- CAV1 (104460919): caveolin-1 [K06278]
- CAV2 (104469093): caveolin-2 [K12958]
- CAV3 (104457940): LOW QUALITY PROTEIN: caveolin-3 [K12959]
- CTTN (104458939): src substrate cortactin [K06106]
- 104462168: hematopoietic lineage cell-specific protein-like [K06106]
- 104469651: proto-oncogene tyrosine-protein kinase Src-like [K05704; EC 2.7.10.2]
- PXN (104459141): paxillin [K05760]
- FN1 (104466274): fibronectin [K05717]
- ITGB1 (104467491): integrin beta-1 [K05719]
- MAD2L2 (104459247): mitotic spindle assembly checkpoint protein MAD2B [K13728]
- RHOG (104460891): rho-related GTP-binding protein RhoG [K07863]
- 104467375: engulfment and cell motility protein 1-like [K12366]
- 104469446: engulfment and cell motility protein 1 [K12366]
- ELMO2 (104458640): engulfment and cell motility protein 2 [K18985]
- 104466149: rho-related GTP-binding protein RhoC-like [K04513]
- RHOA (104471356): transforming protein RhoA [K04513]
- VCL (104462338): vinculin [K05700]
